HMBOX1: predicted functional interactions
Reactome functional interaction network. Organism: Homo sapiens.

- HMBOX1 has a predicted functional interaction (classifier score) with AEBP2 (0.91), CBX8 (0.91), CFL1 (0.94), CIC (0.91), DKC1 (0.94), DPF2 (0.91), GAR1 (0.91), KLF16 (0.88), LMO1 (0.91), MBD3L1 (0.88), MORF4L2 (0.92), NHP2 (0.94), NOP10 (0.94), PAX5 (0.91), RCOR3 (0.91), SAP30L (0.94), SERTAD3 (0.88), SNW1 (0.89), TBP (0.91), TP53BP1 (0.91), XRCC5 (0.91), XRCC6 (0.91), ZBTB26 (0.92).